Organism: Danio rerio

Ligands in cell-cell communication lists:
tgfb1a: listed by CellChatDB; TGFb signalling; secreted signaling; KEGG: mmu04350
tgfb1b: listed by CellChatDB; TGFb signalling; secreted signaling; KEGG: mmu04350
tgfb2: listed by CellChatDB; TGFb signalling; secreted signaling; KEGG: mmu04350
tgfb3: listed by CellChatDB; TGFb signalling; secreted signaling; KEGG: mmu04350

Receptor: tgfbr1b+tgfbr2a